Corynebacterium-Pseudopelargi (paromita98/RECONSTRUCTION-OF-GENOME-SCALE-METABOLIC-MODEL): UDP-N-acetyl-D-galactosamine biosynthesis II
Organism: Corynebacterium pseudopelargi
13 reactions and 4 genes.

1. ATP:D-glucose 6-phosphotransferase (rxn00216_c0), EC 2.7.1.1, 2.7.1.2
   D-Glucose + ATP -> H+ + ADP + D-glucose-6-phosphate  (cytosol)

2. D-glucose-6-phosphate aldose-ketose-isomerase (rxn00558_c0), EC 5.3.1.9
   D-glucose-6-phosphate <-> D-fructose-6-phosphate  (cytosol)
   Genes: NZ_CP033898_1_1668844_1670478

3. beta-D-Glucose 6-phosphate ketol-isomerase (rxn02380_c0), EC 5.3.1.9
   beta-D-Glucose 6-phosphate <-> D-fructose-6-phosphate  (cytosol)
   Genes: NZ_CP033898_1_1668844_1670478

4. alpha-D-Glucose 6-phosphate ketol-isomerase (rxn01977_c0), EC 5.3.1.9
   D-glucose-6-phosphate <-> beta-D-Glucose 6-phosphate  (cytosol)
   Genes: NZ_CP033898_1_1668844_1670478

5. D-glucosamine-6-phosphate aminohydrolase (ketol isomerizing) (rxn00552_c0), EC 3.5.99.6, 5.3.1.10
   H2O + D-Glucosamine phosphate -> NH3 + D-fructose-6-phosphate  (cytosol)
   Genes: NZ_CP033898_1_1980043_1979267

6. ATP:beta-D-glucose 6-phosphotransferase (rxn01169_c0), EC 2.7.1.1, 2.7.1.2
   ATP + beta-D-Glucose -> H+ + ADP + beta-D-Glucose 6-phosphate  (cytosol)

7. Acetyl-CoA:D-glucosamine-6-phosphate N-acetyltransferase (rxn01483_c0), EC 2.3.1.4
   Acetyl-CoA + D-Glucosamine phosphate -> H+ + CoA + N-Acetyl-D-glucosamine 6-phosphate  (cytosol)

8. N-Acetyl-D-glucosamine 1-phosphate 1,6-phosphomutase (rxn01505_c0), EC 5.4.2.3, 2.7.5.2
   N-Acetyl-D-glucosamine 6-phosphate <-> N-Acetyl-D-glucosamine1-phosphate  (cytosol)

9. UTP:N-acetyl-alpha-D-glucosamine-1-phosphate uridylyltransferase (rxn00293_c0), EC 2.7.7.23
   UTP + N-Acetyl-D-glucosamine1-phosphate <-> PPi + UDP-N-acetylglucosamine  (cytosol)
   Genes: NZ_CP033898_1_1598713_1600122

10. UDP-N-acetyl-D-glucosamine 4-epimerase (rxn00295_c0), EC 5.1.3.2
   UDP-N-acetylglucosamine <-> UDP-N-acetyl-D-galactosamine  (cytosol)
   Genes: NZ_CP033898_1_1038029_1037088

11. D-glucosamine-6-phosphate aminohydrolase (ketol isomerizing) (rxn15061_c0), EC 3.5.99.6, 5.3.1.10
   H2O + D-Glucosamine phosphate -> NH3 + 6-O-phosphonato-beta-D-fructofuranose  (cytosol)
   Genes: NZ_CP033898_1_1980043_1979267

12. alpha-D-Glucose 6-phosphate ketol-isomerase (rxn15364_c0), EC 5.3.1.9
   6-O-phosphonato-alpha-D-glucopyranose <-> 6-O-phosphonato-beta-D-fructofuranose  (cytosol)
   Genes: NZ_CP033898_1_1668844_1670478

13. ATP:alpha-D-glucose 6-phosphotransferase (rxn15249_c0), EC 2.7.1.1, 2.7.1.2
   ATP + ALPHA-D-GLUCOSE -> H+ + ADP + 6-O-phosphonato-alpha-D-glucopyranose  (cytosol)

Genes: NZ_CP033898_1_1598713_1600122, NZ_CP033898_1_1038029_1037088, NZ_CP033898_1_1980043_1979267, NZ_CP033898_1_1668844_1670478